L-methionine biosynthesis via de novo pathway in Actinokineospora iranica

Class: Amino-acid biosynthesis. Proteins placed by automatic annotation (unreviewed entries).

Sub-pathway: L-homoserine from L-aspartate
Step 1 of 3: aspartate kinase (EC 2.7.2.4). Genes: SAMN05216174_12041 (A0A1G6Y5R2)
  L-aspartate + ATP = 4-phospho-L-aspartate + ADP [RHEA:23776]
Step 2 of 3: aspartate-semialdehyde dehydrogenase (EC 1.2.1.11). Genes: asd (SAMN05216174_12040, A0A1G6Y820)
  L-aspartate 4-semialdehyde + phosphate + NADP(+) = 4-phospho-L-aspartate + NADPH + H(+) [RHEA:24284]
Step 3 of 3: homoserine dehydrogenase (EC 1.1.1.3). Genes: SAMN05216174_102408 (A0A1G6M8Y7)
  L-homoserine + NAD(+) = L-aspartate 4-semialdehyde + NADH + H(+) [RHEA:15757]
  L-homoserine + NADP(+) = L-aspartate 4-semialdehyde + NADPH + H(+) [RHEA:15761]

Sub-pathway: L-methionine from L-homocysteine (MetH route)
Step 1 of 1: methionine synthase (EC 2.1.1.13). Genes: SAMN05216174_11518 (A0A1G6WIH1)
  (6S)-5-methyl-5,6,7,8-tetrahydrofolate + L-homocysteine = (6S)-5,6,7,8-tetrahydrofolate + L-methionine [RHEA:11172]

Sub-pathway: O-acetyl-L-homoserine from L-homoserine
Step 1 of 1: homoserine O-acetyltransferase (EC 2.3.1.31). Genes: metXA (SAMN05216174_11410, A0A1G6W4V0)
  L-homoserine + acetyl-CoA = O-acetyl-L-homoserine + CoA [RHEA:13701]
